Pathway: Pertussis - Dipodomys spectabilis (banner-tailed kangaroo rat)
KEGG pathway dsp05133
Organism: Dipodomys spectabilis (banner-tailed kangaroo rat) (Eukaryotes > Animals > Mammals > Rodents)
Projected from a reference pathway through KEGG orthologs, so not all of it need apply to this organism.
Class: Human Diseases > Infectious disease: bacterial

Interactions and regulation (reference wiring, genes placed by orthology)
- ATP is linked to Rhoa/122115017 [RHOA] (relation type not given).
- Rhoa/122115017 [RHOA] indirectly activates Cfl1/Cfl2.
- Potassium cation is linked to the complex of 122104170 [CASP1] + Nlrp3 + 122096240 [PYCARD] (relation type not given).
- The complex of 122104170 [CASP1] + Nlrp3 + 122096240 [PYCARD] activates Il1b.
- 3',5'-Cyclic AMP is linked to Mapk13/Mapk14/Mapk12 and Mapk1/Mapk3 (relation type not given).
- Mapk13/Mapk14/Mapk12 activates Fos/Jun by phosphorylation.
- Mapk1/Mapk3 activates Fos/Jun by phosphorylation.
- Serping1 inhibits the complex of C1r + C1s + C1qa/C1qb/C1qc.
- The complex of C1r + C1s + C1qa/C1qb/C1qc activates the complex of C4a + C2.
- The complex of C4a + C2 indirectly activates C3 and C5.
- C4bpb inhibits C4a.
- Irf1 induces expression of Il12a/Il12b.
- Irf8 induces expression of Il12a/Il12b.
- Tlr4 activates the complex of Myd88 + Tirap and 122101974 [TIRP].
- Tlr4 indirectly activates Mapk1/Mapk3 and Gnai2/Gnai3/Gnai1 by phosphorylation.
- 122101974 [TIRP] activates Ticam1.
- Ticam1 indirectly activates Irf3.
- Gnai2/Gnai3/Gnai1 indirectly activates Mapk13/Mapk14/Mapk12, Mapk10/Mapk9/Mapk8 and Mapk1/Mapk3 by phosphorylation.
- Mapk10/Mapk9/Mapk8 activates Fos/Jun by phosphorylation.
- Myd88 activates the complex of Irak1 + Irak4.
- The complex of Irak1 + Irak4 activates Traf6.
- Traf6 indirectly activates Mapk13/Mapk14/Mapk12 and Mapk10/Mapk9/Mapk8 by phosphorylation.
- Traf6 indirectly activates Nfkb1/Rela.
- Nod1 indirectly activates Il1a/Il1b.
- Il1a/Il1b indirectly activates Nos2.

Genes
- C1r (122097951): complement C1r subcomponent [K01330; EC 3.4.21.41]
- C1s (122101967): LOW QUALITY PROTEIN: complement C1s subcomponent [K01331; EC 3.4.21.42]
- C2 (122111495): complement C2 isoform X1 [K01332; EC 3.4.21.43]
- 122104170: caspase-1-like isoform X1 [K01370; EC 3.4.22.36]
- Calm2 (122104536): calmodulin-2 [K02183]
- Calml3 (122113235): calmodulin-like protein 3 [K02183]
- Calml5 (122113280): calmodulin-like protein 5 [K02183]
- Calm1 (122118832): calmodulin-1 [K02183]
- Calml4 (122122996): calmodulin-like protein 4 isoform X1 [K02183]
- 122124059: calmodulin-1-like [K02183]
- Calm3 (122125740): calmodulin-3 [K02183]
- 122126861: calmodulin-like [K02183]
- Casp3 (122126104): caspase-3 isoform X1 [K02187; EC 3.4.22.56]
- Nfkb1 (122127164): nuclear factor NF-kappa-B p105 subunit isoform X1 [K02580]
- Tnf (122111281): tumor necrosis factor isoform X1 [K03156]
- Traf6 (122117775): TNF receptor-associated factor 6 isoform X1 [K03175; EC 2.3.2.27]
- C1qa (122115215): complement C1q subcomponent subunit A [K03986]
- C1qb (122115202): complement C1q subcomponent subunit B [K03987]
- C1qc (122115216): complement C1q subcomponent subunit C [K03988]
- C4a (122111109): complement C4-A [K03989]
- C3 (122122722): complement C3 [K03990]
- C5 (122107097): complement C5 [K03994]
- Serping1 (122105183): plasma protease C1 inhibitor [K04001]
- C4bpb (122109202): complement component 4 binding protein beta [K04003]
- Mapk1 (122095844): mitogen-activated protein kinase 1 [K04371; EC 2.7.11.24]
- Mapk3 (122096287): mitogen-activated protein kinase 3 [K04371; EC 2.7.11.24]
- Fos (122118881): proto-oncogene c-Fos [K04379]
- Il1a (122100603): interleukin-1 alpha [K04383]
- Cd14 (122118142): monocyte differentiation antigen CD14 [K04391]
- Casp7 (122115995): caspase-7 isoform X1 [K04397; EC 3.4.22.60]
- Mapk10 (122097824): mitogen-activated protein kinase 10 isoform X1 [K04440; EC 2.7.11.24]
- Mapk9 (122115378): mitogen-activated protein kinase 9 isoform X1 [K04440; EC 2.7.11.24]
- Mapk8 (122116492): mitogen-activated protein kinase 8 isoform X1 [K04440; EC 2.7.11.24]
- Mapk13 (122111502): mitogen-activated protein kinase 13 [K04441; EC 2.7.11.24]
- Mapk14 (122111503): mitogen-activated protein kinase 14 isoform X1 [K04441; EC 2.7.11.24]
- Mapk12 (122123649): mitogen-activated protein kinase 12 isoform X1 [K04441; EC 2.7.11.24]
- Jun (122108943): transcription factor AP-1 [K04448]
- Rhoa (122095683): transforming protein RhoA [K04513]
- 122115017: transforming protein RhoA-like [K04513]
- Il1b (122100606): interleukin-1 beta [K04519]
- Gnai2 (122095572): guanine nucleotide-binding protein G(i) subunit alpha-2 [K04630]
- Gnai3 (122105366): guanine nucleotide-binding protein G(i) subunit alpha-3 [K04630]
- Gnai1 (122111882): guanine nucleotide-binding protein G(i) subunit alpha-1 [K04630]
- Myd88 (122096770): myeloid differentiation primary response protein MyD88 [K04729]
- Irak1 (122097062): interleukin-1 receptor-associated kinase 1 [K04730; EC 2.7.11.1]
- Irak4 (122106144): interleukin-1 receptor-associated kinase 4 [K04733; EC 2.7.11.1]
- Rela (122105094): transcription factor p65 isoform X1 [K04735]
- Ly96 (122108673): lymphocyte antigen 96 [K05400]
- Tirap (122104201): toll-interleukin 1 receptor (TIR) domain-containing adaptor protein [K05403]
- 122112101: interleukin 6 [K05405]
- 122112102: interleukin 6 [K05405]
- 122112217: interleukin 6 [K05405]
- Il12a (122112737): interleukin-12 subunit alpha [K05406]
- 122101974: TRIF-related adaptor molecule [K05409]
- Irf3 (122125825): interferon regulatory factor 3 [K05411]
- Il12b (122125036): interleukin-12 subunit beta [K05425]
- Il23a (122124119): interleukin 23 subunit alpha [K05426]
- Il10 (122109459): interleukin-10 [K05443]
- 122106896: C-X-C motif chemokine 5/6 [K05506]
- Itgb1 (122112991): integrin beta-1 [K05719]
- Cfl1 (122105005): cofilin-1 [K05765]
- Cfl2 (122106514): cofilin-2 isoform X1 [K05765]
- Ticam1 (122099354): TIR domain-containing adapter molecule 1 [K05842]
- 122096284: integrin alpha-M-like [K06461]
- Itgb2 (122101293): integrin beta-2 [K06464]
- 122114242: integrin beta-2-like [K06464]
- Itga5 (122124347): integrin alpha-5 [K06484]
- Nod1 (122120885): nucleotide-binding oligomerization domain-containing protein 1 [K08727]
- Irf1 (122115434): interferon regulatory factor 1 [K09444]
- Cxcl8 (122106900): interleukin-8 [K10030]
- 122116589: pulmonary surfactant-associated protein A [K10067]
- Irf8 (122101099): interferon regulatory factor 8 [K10155]
- Tlr4 (122107098): toll-like receptor 4 isoform X1 [K10160]
- 122096240: apoptosis-associated speck-like protein containing a CARD [K12799]
- Nlrp3 (122098963): NACHT, LRR and PYD domains-containing protein 3 [K12800]
- Nos2 (122120264): nitric oxide synthase, inducible [K13241; EC 1.14.13.39]
